A KEGG organism pathway
Organism: Temnothorax longispinosus (Eukaryotes > Animals > Insects > Hymenoptera)
Derived from the reference map by orthology, which does not show that the pathway is active here.
Only part of this genome's gene assignments is listed here.

## Reactions
1,3,7-Trimethyluric acid => 3,6,8-Trimethylallantoin. 1,3,7-Trimethyluric acid + Oxygen + 2 H2O <=> 3,6,8-Trimethylallantoin + CO2 + Hydrogen peroxide (R07981, EC 1.7.3.3). Catalysed by urate oxidase: 139810314.

Name of this pathway: Caffeine metabolism - Temnothorax longispinosus
KEGG pathway tln00232
Class: Metabolism > Biosynthesis of other secondary metabolites
